RNA Polymerase II Transcription Initiation And Promoter Clearance

Organism: Plasmodium falciparum
Source: Reactome R-PFA-76042

Inferred computationally, by protein orthology, from the curated human pathway; names of forms and residue numbers follow that pathway's proteins.

PMID: 22982364

Part of: RNA Polymerase II Transcription
Contains the pathways:
- RNA Polymerase II Promoter Escape

Members (sub-pathways included) (20): PF13_0023, PF3D7_0110400, PF3D7_0205500, PF3D7_0215700, PF3D7_0303300, PF3D7_0318200, PF3D7_0512300, PF3D7_0708100, PF3D7_0923000, PF3D7_0934100, PF3D7_1027400, PF3D7_1037600, PF3D7_1213700, PF3D7_1244200, PF3D7_1314900, PF3D7_1342700, PF3D7_1353500, PF3D7_1364800, PF3D7_1441900, PF3D7_1463700